Organism: Chara braunii. Proteins placed by automatic annotation (unreviewed entries).

Sub-pathway: 5-amino-1-(5-phospho-D-ribosyl)imidazole from N(2)-formyl-N(1)-(5-phospho-D-ribosyl)glycinamide
Step 2 of 2: phosphoribosylformylglycinamidine cyclo-ligase (EC 6.3.3.1). Genes: CBR_g16871 (A0A388KU54)
  2-formamido-N(1)-(5-O-phospho-beta-D-ribosyl)acetamidine + ATP = 5-amino-1-(5-phospho-beta-D-ribosyl)imidazole + ADP + phosphate + H(+) [RHEA:23032]

Sub-pathway: 5-amino-1-(5-phospho-D-ribosyl)imidazole-4-carboxylate from 5-amino-1-(5-phospho-D-ribosyl)imidazole (carboxylase route)
Step 1 of 1: phosphoribosylaminoimidazole carboxylase (EC 4.1.1.21). Genes: CBR_g8948 (A0A388KN92)
  5-amino-1-(5-phospho-D-ribosyl)imidazole-4-carboxylate + H(+) = 5-amino-1-(5-phospho-beta-D-ribosyl)imidazole + CO2 [RHEA:10792]

Sub-pathway: 5-amino-1-(5-phospho-D-ribosyl)imidazole-4-carboxamide from 5-amino-1-(5-phospho-D-ribosyl)imidazole-4-carboxylate
Step 1 of 2: phosphoribosylaminoimidazolesuccinocarboxamide synthase (EC 6.3.2.6). Genes: CBR_g27760 (A0A388L8A0)
  5-amino-1-(5-phospho-D-ribosyl)imidazole-4-carboxylate + L-aspartate + ATP = (2S)-2-[5-amino-1-(5-phospho-beta-D-ribosyl)imidazole-4-carboxamido]succinate + ADP + phosphate + 2 H(+) [RHEA:22628]
Step 2 of 2: adenylosuccinate lyase (EC 4.3.2.2). Genes: CBR_g16842 (A0A388KTY5)
  (2S)-2-[5-amino-1-(5-phospho-beta-D-ribosyl)imidazole-4-carboxamido]succinate = 5-amino-1-(5-phospho-beta-D-ribosyl)imidazole-4-carboxamide + fumarate [RHEA:23920]
  N(6)-(1,2-dicarboxyethyl)-AMP = fumarate + AMP [RHEA:16853]

Sub-pathway: IMP from 5-formamido-1-(5-phospho-D-ribosyl)imidazole-4-carboxamide
Step 1 of 1: IMP cyclohydrolase (EC 3.5.4.10); phosphoribosylaminoimidazolecarboxamide formyltransferase (EC 2.1.2.3). Genes: CBR_g50928 (A0A388M7U7)
  IMP + H2O = 5-formamido-1-(5-phospho-D-ribosyl)imidazole-4-carboxamide [RHEA:18445]
  (6R)-10-formyltetrahydrofolate + 5-amino-1-(5-phospho-beta-D-ribosyl)imidazole-4-carboxamide = 5-formamido-1-(5-phospho-D-ribosyl)imidazole-4-carboxamide + (6S)-5,6,7,8-tetrahydrofolate [RHEA:22192]

Sub-pathway: N(1)-(5-phospho-D-ribosyl)glycinamide from 5-phospho-alpha-D-ribose 1-diphosphate
Step 1 of 2: amidophosphoribosyltransferase (EC 2.4.2.14). Genes: CBR_g658 (A0A388KBX9)
  5-phospho-beta-D-ribosylamine + L-glutamate + diphosphate = 5-phospho-alpha-D-ribose 1-diphosphate + L-glutamine + H2O [RHEA:14905]
Step 2 of 2: phosphoribosylamine--glycine ligase (EC 6.3.4.13). Genes: CBR_g36226 (A0A388LK47)
  5-phospho-beta-D-ribosylamine + glycine + ATP = N(1)-(5-phospho-beta-D-ribosyl)glycinamide + ADP + phosphate + H(+) [RHEA:17453]

Pathway: IMP biosynthesis via de novo pathway (purine metabolism) in Chara braunii.
